A KEGG organism pathway
Organism: Flavobacterium humidisoli (Prokaryotes > Bacteria > Bacteroidota > Flavobacterium)
Projected from a reference pathway through KEGG orthologs, so not all of it need apply to this organism.

[Reaction sequence 1]
(1) UMP <=> UDP. ATP + UMP <=> ADP + UDP (R00158, EC 2.7.4.22). Catalysed by uridylate kinase: pyrH (M0M44_03205).
(2) UDP <=> UTP. ATP + UDP <=> ADP + UTP (R00156, EC 2.7.4.6). Catalysed by nucleoside-diphosphate kinase: M0M44_23340.
(3) UTP => CTP. ATP + UTP + Ammonia <=> ADP + Orthophosphate + CTP (R00571, EC 6.3.4.2). Catalysed by CTP synthase: M0M44_13400. Alternatively: ATP + UTP + L-Glutamine + H2O <=> ADP + Orthophosphate + CTP + L-Glutamate (R00573, EC 6.3.4.2). Catalysed by CTP synthase: M0M44_13400.
(4) CTP <=> CDP. ATP + CDP <=> ADP + CTP (R00570, EC 2.7.4.6). Catalysed by nucleoside-diphosphate kinase: M0M44_23340.

[Reaction sequence 2]
(1) ADP => dADP. dADP + Thioredoxin disulfide + H2O <=> Thioredoxin + ADP (R02017, EC 1.17.4.1). Catalysed by ribonucleoside-diphosphate reductase alpha chain: M0M44_02935, M0M44_19140; ribonucleoside-diphosphate reductase beta chain: M0M44_02940, M0M44_19145.
(2) dADP => dATP. ATP + dADP <=> ADP + dATP (R01137, EC 2.7.4.6). Catalysed by nucleoside-diphosphate kinase: M0M44_23340.
(3) New starting compound: GDP => dGDP. dGDP + Thioredoxin disulfide + H2O <=> GDP + Thioredoxin (R02019, EC 1.17.4.1). Catalysed by ribonucleoside-diphosphate reductase alpha chain: M0M44_02935, M0M44_19140; ribonucleoside-diphosphate reductase beta chain: M0M44_02940, M0M44_19145.
(4) dGDP => dGTP. ATP + dGDP <=> ADP + dGTP (R01857, EC 2.7.4.6). Catalysed by nucleoside-diphosphate kinase: M0M44_23340.
(5) New starting compound: CDP => dCDP. dCDP + Thioredoxin disulfide + H2O <=> Thioredoxin + CDP (R02024, EC 1.17.4.1). Catalysed by ribonucleoside-diphosphate reductase alpha chain: M0M44_02935, M0M44_19140; ribonucleoside-diphosphate reductase beta chain: M0M44_02940, M0M44_19145.
(6) dCDP <=> dCTP. ATP + dCDP <=> ADP + dCTP (R02326, EC 2.7.4.6). Catalysed by nucleoside-diphosphate kinase: M0M44_23340.
(7) New starting compound: UDP => dUDP. dUDP + Thioredoxin disulfide + H2O <=> Thioredoxin + UDP (R02018, EC 1.17.4.1). Catalysed by ribonucleoside-diphosphate reductase alpha chain: M0M44_02935, M0M44_19140; ribonucleoside-diphosphate reductase beta chain: M0M44_02940, M0M44_19145.
(8) dUDP <=> dUTP. ATP + dUDP <=> ADP + dUTP (R02331, EC 2.7.4.6). Catalysed by nucleoside-diphosphate kinase: M0M44_23340.

[Reaction sequence 3]
(1) L-Glutamine => Carbamoyl phosphate. 2 ATP + L-Glutamine + HCO3- + H2O <=> 2 ADP + Orthophosphate + L-Glutamate + Carbamoyl phosphate (R00575, EC 6.3.5.5). Catalysed by carbamoyl-phosphate synthase large subunit: carB (M0M44_00515); carbamoyl-phosphate synthase small subunit: carA (M0M44_01825).
(2) Carbamoyl phosphate => N-Carbamoyl-L-aspartate. Carbamoyl phosphate + L-Aspartate <=> Orthophosphate + N-Carbamoyl-L-aspartate (R01397, EC 2.1.3.2). Catalysed by aspartate carbamoyltransferase catalytic subunit: M0M44_21065.
(3) N-Carbamoyl-L-aspartate <=> (S)-Dihydroorotate. (S)-Dihydroorotate + H2O <=> N-Carbamoyl-L-aspartate (R01993, EC 3.5.2.3). Catalysed by dihydroorotase: M0M44_03100, M0M44_13690.
(4) (S)-Dihydroorotate <=> Orotate. (S)-Dihydroorotate + Quinone <=> Orotate + Hydroquinone (R01868, EC 1.3.5.2). Catalysed by dihydroorotate dehydrogenase: M0M44_12555.
(5) Orotate + 5-Phospho-alpha-D-ribose 1-diphosphate <=> Orotidine 5'-phosphate. Orotidine 5'-phosphate + Diphosphate <=> Orotate + 5-Phospho-alpha-D-ribose 1-diphosphate (R01870, EC 2.4.2.10). Catalysed by orotate phosphoribosyltransferase: pyrE (M0M44_14565).
(6) Orotidine 5'-phosphate => UMP. Orotidine 5'-phosphate <=> UMP + CO2 (R00965, EC 4.1.1.23). Catalysed by orotidine-5'-phosphate decarboxylase: pyrF (M0M44_13010).

[Reaction sequence 4 (genes listed for only part of it)]
(1) UDP => dUDP. Reaction R02018 (M0M44_02935, M0M44_19140, M0M44_02940, M0M44_19145), as in step 7 of reaction sequence 2.
(2) dUDP <=> dUTP. Reaction R02331 (M0M44_23340), as in step 8 of reaction sequence 2.
(3) dUTP => dUMP. dUTP + H2O <=> dUMP + Diphosphate (R02100, EC 3.6.1.23). Catalysed by dUTP diphosphatase: dut (M0M44_05485).
(4) dUMP => dTMP. dUMP + 5,10-Methylenetetrahydrofolate <=> Dihydrofolate + dTMP (R02101, EC 2.1.1.45). Catalysed by thymidylate synthase: M0M44_07585.
(5) dTMP => dTDP. Reaction R02094. No gene is listed for this step.
(6) dTDP <=> dTTP. ATP + dTDP <=> ADP + dTTP (R02093, EC 2.7.4.6). Catalysed by nucleoside-diphosphate kinase: M0M44_23340.

[Further reactions]
  Uracil => UMP. UMP + Diphosphate <=> Uracil + 5-Phospho-alpha-D-ribose 1-diphosphate (R00966, EC 2.4.2.9). Catalysed by uracil phosphoribosyltransferase: upp (M0M44_05385); pyrimidine operon attenuation protein / uracil phosphoribosyltransferase: M0M44_00270, pyrR (M0M44_21070).
  UMP => Uridine. UMP + H2O <=> Uridine + Orthophosphate (R00963, EC 3.1.3.5). Catalysed by 5'-nucleotidase: M0M44_14965; 5'/3'-nucleotidase: surE (M0M44_07390).
  Uridine => UMP. ATP + Uridine <=> ADP + UMP (R00964, EC 2.7.1.48). Catalysed by uridine kinase: udk (M0M44_00035).
  Uridine => UMP. UTP + Uridine <=> UDP + UMP (R00967). Catalysed by uridine kinase: udk.
  Uridine => UMP. GTP + Uridine <=> GDP + UMP (R00968, EC 2.7.1.48). Catalysed by uridine kinase: udk.
  Uridine => UMP. ITP + Uridine <=> IDP + UMP (R00970). Catalysed by uridine kinase: udk.
  Uridine <=> Uracil. Uridine + Orthophosphate <=> Uracil + alpha-D-Ribose 1-phosphate (R01876, EC 2.4.2.3). Catalysed by uridine phosphorylase: M0M44_17420.
  Uridine => UMP. dGTP + Uridine <=> dGDP + UMP (R01880). Catalysed by uridine kinase: udk.
  Uridine => UMP. dTTP + Uridine <=> dTDP + UMP (R02097). Catalysed by uridine kinase: udk.
  Uridine => UMP. dCTP + Uridine <=> dCDP + UMP (R02327). Catalysed by uridine kinase: udk.
  Uridine => UMP. dUTP + Uridine <=> dUDP + UMP (R02332). Catalysed by uridine kinase: udk.
  dUMP => Deoxyuridine. dUMP + H2O <=> Deoxyuridine + Orthophosphate (R02102, EC 3.1.3.5). Catalysed by 5'-nucleotidase: M0M44_14965; 5'/3'-nucleotidase: surE.
  Deoxyuridine => dUMP. ATP + Deoxyuridine <=> ADP + dUMP (R02099, EC 2.7.1.21). Catalysed by thymidine kinase: M0M44_03270.
  Deoxyuridine <=> Uracil. Deoxyuridine + Orthophosphate <=> Uracil + 2-Deoxy-D-ribose 1-phosphate (R02484, EC 2.4.2.3). Catalysed by uridine phosphorylase: M0M44_17420.
  dTMP => Thymidine. dTMP + H2O <=> Thymidine + Orthophosphate (R01569, EC 3.1.3.5). Catalysed by 5'-nucleotidase: M0M44_14965; 5'/3'-nucleotidase: surE.
  Thymidine => dTMP. ATP + Thymidine <=> ADP + dTMP (R01567, EC 2.7.1.21). Catalysed by thymidine kinase: M0M44_03270.
  dTTP => dTMP. dTTP + H2O <=> dTMP + Diphosphate (R11323, EC 3.6.1.-). Catalysed by nucleoside triphosphate pyrophosphatase: M0M44_17805.
  UTP => UMP. UTP + H2O <=> UMP + Diphosphate (R00662, EC 3.6.1.-). Catalysed by nucleoside triphosphate pyrophosphatase: M0M44_17805.
  CTP => CMP. CTP + H2O <=> CMP + Diphosphate (R00515, EC 3.6.1.-). Catalysed by nucleoside triphosphate pyrophosphatase: M0M44_17805.
  Cytidine => CMP. ATP + Cytidine <=> ADP + CMP (R00513, EC 2.7.1.48). Catalysed by uridine kinase: udk.
  CMP => Cytidine. CMP + H2O <=> Cytidine + Orthophosphate (R00511, EC 3.1.3.5). Catalysed by 5'-nucleotidase: M0M44_14965; 5'/3'-nucleotidase: surE.
  Cytidine => CMP. UTP + Cytidine <=> UDP + CMP (R00516). Catalysed by uridine kinase: udk.
  CMP <=> CDP. ATP + CMP <=> ADP + CDP (R00512, EC 2.7.4.25). Catalysed by CMP/dCMP kinase: cmk (M0M44_17965).
  dCMP => dUMP. dCMP + H2O <=> dUMP + Ammonia (R01663, EC 3.5.4.12). Catalysed by dCMP deaminase: M0M44_02980.
  dCMP => Deoxycytidine. dCMP + H2O <=> Deoxycytidine + Orthophosphate (R01664, EC 3.1.3.5). Catalysed by 5'-nucleotidase: M0M44_14965; 5'/3'-nucleotidase: surE.
  Deoxycytidine => dCMP. ATP + Deoxycytidine <=> ADP + dCMP (R01666, EC 2.7.1.74). Catalysed by deoxyadenosine/deoxycytidine kinase: M0M44_07630.
  dCMP <=> dCDP. ATP + dCMP <=> ADP + dCDP (R01665, EC 2.7.4.25). Catalysed by CMP/dCMP kinase: cmk.
  2'-Deoxy-5-hydroxymethylcytidine-5'-diphosphate => 2'-Deoxy-5-hydroxymethylcytidine-5'-triphosphate. 2'-Deoxy-5-hydroxymethylcytidine-5'-diphosphate + ATP <=> 2'-Deoxy-5-hydroxymethylcytidine-5'-triphosphate + ADP (R00139, EC 2.7.4.6). Catalysed by nucleoside-diphosphate kinase: M0M44_23340.
  Deoxycytidine => Deoxyuridine. Deoxycytidine + H2O <=> Deoxyuridine + Ammonia (R02485, EC 3.5.4.5). Catalysed by cytidine deaminase: cdd (M0M44_07985).
  Cytidine => CMP. GTP + Cytidine <=> GDP + CMP (R00517, EC 2.7.1.48). Catalysed by uridine kinase: udk.
  Cytidine => CMP. dATP + Cytidine <=> dADP + CMP (R01548). Catalysed by uridine kinase: udk.
  Cytidine => Uridine. Cytidine + H2O <=> Uridine + Ammonia (R01878, EC 3.5.4.5). Catalysed by cytidine deaminase: cdd.
  Cytidine => CMP. dGTP + Cytidine <=> dGDP + CMP (R02091). Catalysed by uridine kinase: udk.
  Cytidine => CMP. dCTP + Cytidine <=> dCDP + CMP (R02371). Catalysed by uridine kinase: udk.
  Cytidine => CMP. dUTP + Cytidine <=> dUDP + CMP (R02372). Catalysed by uridine kinase: udk.
  3'-UMP => Uridine. 3'-UMP + H2O <=> Uridine + Orthophosphate (R01877, EC 3.1.3.6). Catalysed by 5'/3'-nucleotidase: surE.
  3'-CMP => Cytidine. 3'-CMP + H2O <=> Cytidine + Orthophosphate (R02370, EC 3.1.3.6). Catalysed by 5'/3'-nucleotidase: surE.

The pathway described above: Pyrimidine metabolism - Flavobacterium humidisoli
KEGG pathway fhu00240
Class: Metabolism > Nucleotide metabolism

[Modules complete in this genome]
  Pyrimidine ribonucleotide biosynthesis, UMP => UDP/UTP,CDP/CTP (M00052)
  Deoxyribonucleotide biosynthesis, ADP/GDP/CDP/UDP => dATP/dGTP/dCTP/dUTP (M00053)
